One subsystem of EMBL GEMs Bacillus clarkii DSM 8720, a genome-scale metabolic model of Bacillus clarkii DSM 8720: 12 reactions and 12 genes.
The model file names no subsystems; reactions are grouped by the subsystem or pathway that their identifiers have in BiGG, VMH, KEGG or MetaCyc, so a group may be only a fragment of its pathway.

1. Allantoate amidinohydrolase  reversible, EC 3.5.3.4
   Allantoate + H2O ⇌ (-)-Ureidoglycolate + Urea  (cytosol)
   Genes: WP_078592892.1

2. Histidinol-phosphatase, EC 3.1.3.15
   H2O + L-Histidinol phosphate → L-Histidinol + Phosphate  (cytosol)
   Genes: WP_078595024.1

3. Histidinol dehydrogenase, EC 1.1.1.23
   H2O + L-Histidinol + 2 Nicotinamide adenine dinucleotide → 3 H+ + L-Histidine + 2 Nicotinamide adenine dinucleotide - reduced  (cytosol)
   Genes: WP_078594404.1

4. Histidase r, EC 4.3.1.3
   L-Histidine → Ammonium + Urocanate  (cytosol)
   Genes: WP_078597704.1

5. Urocanase, EC 4.2.1.49
   H2O + Urocanate → 4-Imidazolone-5-propanoate  (cytosol)
   Genes: WP_078592439.1

6. Imidazolonepropionase, EC 3.5.2.7
   H2O + 4-Imidazolone-5-propanoate → H+ + N-Formimidoyl-L-glutamate  (cytosol)
   Genes: WP_078592440.1

7. FORGLUIH, EC 3.5.3.13
   2 H+ + H2O + N-Formimidoyl-L-glutamate → Ammonia + N-Formyl-L-glutamate  (cytosol)

8. N-Formyl-L-glutamate amidohydrolase, EC 3.5.1.68
   H2O + N-Formyl-L-glutamate → Formate + L-Glutamate + 2 H+  (cytosol)
   Genes: WP_078592667.1

9. 1-(5-phosphoribosyl)-5-[(5-phosphoribosylamino)methylideneamino)imidazole-4-carboxamide isomerase, EC 5.3.1.16
   1-(5-Phosphoribosyl)-5-[(5-phosphoribosylamino)methylideneamino]imidazole-4-carboxamide ⇌ 5-[(5-phospho-1-deoxyribulos-1-ylamino)methylideneamino]-1-(5-phosphoribosyl)imidazole-4-carboxamide  (cytosol)
   Genes: WP_078594410.1

10. Phosphoribosylpyrophosphate synthetase, EC 2.7.6.1
   ATP + Alpha-D-Ribose 5-phosphate ⇌ AMP + H+ + 5-Phospho-alpha-D-ribose 1-diphosphate  (cytosol)
   Genes: WP_078593254.1 or WP_078596698.1

11. ATP phosphoribosyltransferase, EC 2.4.2.17
   ATP + 5-Phospho-alpha-D-ribose 1-diphosphate → Diphosphate + 1-(5-Phosphoribosyl)-ATP  (cytosol)
   Genes: WP_078594402.1

12. Phosphoribosyl-ATP pyrophosphatase, EC 3.6.1.31
   H2O + 1-(5-Phosphoribosyl)-ATP → H+ + Diphosphate + 1-(5-Phosphoribosyl)-AMP  (cytosol)
   Genes: WP_078594414.1

Subsystem: Histidine metabolism